# ZP2
Organism: Homo sapiens

Predicted complexes listed under this subunit:
- ZP2, PLPPR2 [hu.MAP3]
- ZP2, CACHD1, PLPPR2 [hu.MAP3]